Organism: Mariniplasma anaerobium. Proteins placed by automatic annotation (unreviewed entries).

Sub-pathway: L-seryl-tRNA(Sec) from L-serine and tRNA(Sec)
Step 1 of 1: serine--tRNA ligase (EC 6.1.1.11). Genes: serS (MPAN_000150, A0A7U9TH57)
  tRNA(Ser) + L-serine + ATP = L-seryl-tRNA(Ser) + AMP + diphosphate + H(+) [RHEA:12292]
  tRNA(Sec) + L-serine + ATP = L-seryl-tRNA(Sec) + AMP + diphosphate + H(+) [RHEA:42580]

Pathway: selenocysteinyl-tRNA(Sec) biosynthesis (aminoacyl-trna biosynthesis) in Mariniplasma anaerobium.
